Organism: Methylocaldum marinum. Proteins placed by automatic annotation (unreviewed entries).

Sub-pathway: formate from formaldehyde (H(4)MPT route)
Step 3 of 5: methenyltetrahydromethanopterin cyclohydrolase (EC 3.5.4.27). Genes: mch (sS8_3394, A0A250KUR9)
  5,10-methenyl-5,6,7,8-tetrahydromethanopterin + H2O = N(5)-formyl-5,6,7,8-tetrahydromethanopterin + H(+) [RHEA:19053]
Step 4 of 5: formylmethanofuran--tetrahydromethanopterin N-formyltransferase (EC 2.3.1.101). Genes: ffsA (sS8_3401, A0A250KZY0)
  N-formylmethanofuran + 5,6,7,8-tetrahydromethanopterin + H(+) = N(5)-formyl-5,6,7,8-tetrahydromethanopterin + methanofuran [RHEA:18061]

Pathway: formaldehyde degradation (one-carbon metabolism) in Methylocaldum marinum.
